# One carbon pool by folate - Megasphaera stantonii
KEGG pathway meg00670
Organism: Megasphaera stantonii (Prokaryotes > Bacteria > other Bacillota > Megasphaera)
Genes are placed on KEGG's reference pathway by orthology. The organism may not use every step.
Class: Metabolism > Metabolism of cofactors and vitamins

## C1-unit interconversion, prokaryotes (module M00140, partly present)
1) Tetrahydrofolate <=> 5,10-Methylenetetrahydrofolate. Reaction R00945. No gene is listed for this step.
2) 5,10-Methylenetetrahydrofolate <=> 5,10-Methenyltetrahydrofolate. 5,10-Methylenetetrahydrofolate + NADP+ <=> 5,10-Methenyltetrahydrofolate + NADPH (R01220, EC 1.5.1.5). Catalysed by methylenetetrahydrofolate dehydrogenase (NADP+) / methenyltetrahydrofolate cyclohydrolase: DKB62_03515.
3) 5,10-Methenyltetrahydrofolate <=> 10-Formyltetrahydrofolate. 5,10-Methenyltetrahydrofolate + H2O <=> 10-Formyltetrahydrofolate + H+ (R01655, EC 3.5.4.9). Catalysed by methylenetetrahydrofolate dehydrogenase (NADP+) / methenyltetrahydrofolate cyclohydrolase: DKB62_03515; methenyltetrahydrofolate cyclohydrolase: DKB62_02585.
4) 10-Formyltetrahydrofolate <=> Tetrahydrofolate. Tetrahydrofolate + Formate + ATP <=> ADP + Orthophosphate + 10-Formyltetrahydrofolate (R00943, EC 6.3.4.3). Catalysed by formate--tetrahydrofolate ligase: DKB62_02590.

## Further reactions
- 5-Methyltetrahydrofolate <=> Tetrahydrofolate. 5-Methyltetrahydrofolate + L-Homocysteine <=> Tetrahydrofolate + L-Methionine (R00946, EC 2.1.1.13). Catalysed by 5-methyltetrahydrofolate--homocysteine methyltransferase: DKB62_00195.
- 5,10-Methylenetetrahydrofolate <=> Dihydrofolate. dUMP + 5,10-Methylenetetrahydrofolate <=> Dihydrofolate + dTMP (R02101, EC 2.1.1.45). Catalysed by thymidylate synthase: DKB62_10950.
- Dihydrofolate <=> Tetrahydrofolate. Tetrahydrofolate + NAD+ <=> Dihydrofolate + NADH + H+ (R00936, EC 1.5.1.3). Catalysed by dihydrofolate reductase: DKB62_10955.
- Dihydrofolate <=> Tetrahydrofolate. Tetrahydrofolate + NADP+ <=> Dihydrofolate + NADPH + H+ (R00939, EC 1.5.1.3). Catalysed by dihydrofolate reductase: DKB62_10955.
- 5,10-Methylenetetrahydrofolate => 5-Methyltetrahydrofolate. 5-Methyltetrahydrofolate + NAD+ <=> 5,10-Methylenetetrahydrofolate + NADH + H+ (R07168, EC 1.5.1.54). Catalysed by methylenetetrahydrofolate reductase (NADH): metF (DKB62_05535).
- Folinic acid => 5,10-Methenyltetrahydrofolate. ATP + Folinic acid + H+ <=> ADP + Orthophosphate + 5,10-Methenyltetrahydrofolate (R02301, EC 6.3.3.2). Catalysed by 5-formyltetrahydrofolate cyclo-ligase: DKB62_04970.
- 5,10-Methenyltetrahydrofolate => Tetrahydrofolate. 5'-Phosphoribosylglycinamide + 5,10-Methenyltetrahydrofolate + H2O <=> 5'-Phosphoribosyl-N-formylglycinamide + Tetrahydrofolate (R04326, EC 2.1.2.2). Catalysed by phosphoribosylglycinamide formyltransferase 1: DKB62_01645.
- 10-Formyltetrahydrofolate => Tetrahydrofolate. L-Methionyl-tRNA + 10-Formyltetrahydrofolate <=> Tetrahydrofolate + N-Formylmethionyl-tRNA (R03940, EC 2.1.2.9). Catalysed by methionyl-tRNA formyltransferase: DKB62_00390.
- 10-Formyltetrahydrofolate <=> Tetrahydrofolate. 10-Formyltetrahydrofolate + 5'-Phosphoribosylglycinamide <=> Tetrahydrofolate + 5'-Phosphoribosyl-N-formylglycinamide (R04325, EC 2.1.2.2). Catalysed by phosphoribosylglycinamide formyltransferase 1: DKB62_01645.
- 10-Formyltetrahydrofolate <=> Tetrahydrofolate. 10-Formyltetrahydrofolate + 1-(5'-Phosphoribosyl)-5-amino-4-imidazolecarboxamide <=> Tetrahydrofolate + 1-(5'-Phosphoribosyl)-5-formamido-4-imidazolecarboxamide (R04560, EC 2.1.2.3). Catalysed by phosphoribosylaminoimidazolecarboxamide formyltransferase / IMP cyclohydrolase: DKB62_10535.
- Folate => Tetrahydrofolate. Tetrahydrofolate + 2 NAD+ <=> Folate + 2 NADH + 2 H+ (R00937, EC 1.5.1.3). Catalysed by dihydrofolate reductase: DKB62_10955.
- Folate => Tetrahydrofolate. Tetrahydrofolate + 2 NADP+ <=> Folate + 2 NADPH + 2 H+ (R00940, EC 1.5.1.3). Catalysed by dihydrofolate reductase: DKB62_10955.
- Folate <=> Dihydrofolate. Dihydrofolate + NAD+ <=> Folate + NADH + H+ (R02235, EC 1.5.1.3). Catalysed by dihydrofolate reductase: DKB62_10955.
- Folate <=> Dihydrofolate. Dihydrofolate + NADP+ <=> Folate + NADPH + H+ (R02236, EC 1.5.1.3). Catalysed by dihydrofolate reductase: DKB62_10955.
